Sulfur metabolism - Duganella dendranthematis
KEGG pathway dug00920
Organism: Duganella dendranthematis (Prokaryotes > Bacteria > Betaproteobacteria > Duganella)
Projected from a reference pathway through KEGG orthologs, so not all of it need apply to this organism.
Class: Metabolism > Energy metabolism

[Cysteine biosynthesis, serine => cysteine (module M00021, complete in this genome)]
(1) L-Serine => O-Acetyl-L-serine. L-Serine + Acetyl-CoA <=> O-Acetyl-L-serine + CoA (R00586, EC 2.3.1.30). Catalysed by serine O-acetyltransferase: HH213_19495, cysE (HH213_22295), HH213_28580.
(2) O-Acetyl-L-serine + Hydrogen sulfide => L-Cysteine. O-Acetyl-L-serine + Hydrogen sulfide <=> L-Cysteine + Acetate (R00897, EC 2.5.1.47). Catalysed by cysteine synthase: cysK (HH213_07645).

[Assimilatory sulfate reduction, sulfate => H2S (module M00176, partly present)]
(1) Sulfate <=> Adenylyl sulfate. ATP + Sulfate <=> Diphosphate + Adenylyl sulfate (R00529, EC 2.7.7.4). Catalysed by sulfate adenylyltransferase subunit 1: HH213_19775; sulfate adenylyltransferase subunit 2: cysD (HH213_19780).
(2) Adenylyl sulfate => 3'-Phosphoadenylyl sulfate. Reaction R00509. No gene is listed for this step.
(3) 3'-Phosphoadenylyl sulfate => Sulfite. Thioredoxin + 3'-Phosphoadenylyl sulfate <=> Thioredoxin disulfide + Sulfite + Adenosine 3',5'-bisphosphate (R02021, EC 1.8.4.8). Catalysed by phosphoadenosine phosphosulfate reductase: HH213_19785.
(4) Sulfite <=> Hydrogen sulfide. Hydrogen sulfide + 3 NADP+ + 3 H2O <=> Sulfite + 3 NADPH + 3 H+ (R00858, EC 1.8.1.2). Catalysed by sulfite reductase (NADPH) flavoprotein alpha-component: HH213_03265, HH213_11765; sulfite reductase (NADPH) hemoprotein beta-component: HH213_19795.

[Dimethylsulfoniopropionate (DMSP) degradation, demethylation pathway, DMSP => methanethiol (module M00990, partly present)]
(1) S,S-Dimethyl-beta-propiothetin => 3-(Methylthio)propanoate. Reaction R10333. No gene is listed for this step.
(2) 3-(Methylthio)propanoate => 3-(Methylthio)propanoyl-CoA. ATP + 3-(Methylthio)propanoate + CoA <=> AMP + Diphosphate + 3-(Methylthio)propanoyl-CoA (R10820, EC 6.2.1.44). Catalysed by 3-(methylthio)propionyl---CoA ligase: HH213_25315.
(3) 3-(Methylthio)propanoyl-CoA => 3-(Methylthio)acryloyl-CoA. 3-(Methylthio)propanoyl-CoA + Acceptor <=> 3-(Methylthio)acryloyl-CoA + Reduced acceptor (R11130, EC 1.3.99.41). Catalysed by 3-(methylsulfanyl)propanoyl-CoA dehydrogenase: HH213_18605.
(4) 3-(Methylthio)acryloyl-CoA => Methanethiol + Acetaldehyde. Reaction R10936. No gene is listed for this step.

[Further reactions]
- Thiosulfate => Sulfate. Thiosulfate + 5 H2O + 8 Ferricytochrome c <=> 2 Sulfate + 8 Ferrocytochrome c + 10 H+ (R10151). Catalysed by L-cysteine S-thiosulfotransferase: soxA (HH213_09575); L-cysteine S-thiosulfotransferase: soxX (HH213_09590); sulfur-oxidizing protein SoxY: HH213_09585; sulfur-oxidizing protein SoxZ: soxZ (HH213_09580).
- Hydrogen sulfide => Sulfur. Hydrogen sulfide + 2 Ferricytochrome c <=> Sulfur + 2 Ferrocytochrome c + 2 H+ (R09499, EC 1.8.2.3). Catalysed by sulfide dehydrogenase [flavocytochrome c] flavoprotein chain: HH213_09565; cytochrome subunit of sulfide dehydrogenase: HH213_09570.
- Thiosulfate => Sulfite. Thiosulfate + Cyanide ion <=> Sulfite + Thiocyanate (R01931, EC 2.8.1.1). Catalysed by thiosulfate/3-mercaptopyruvate sulfurtransferase: HH213_15860.
- L-Homoserine => O-Succinyl-L-homoserine. Succinyl-CoA + L-Homoserine <=> CoA + O-Succinyl-L-homoserine (R01777, EC 2.3.1.46). Catalysed by homoserine O-acetyltransferase/O-succinyltransferase: HH213_15040.
- Alkanesulfonate => Sulfite. Alkanesulfonate + Reduced FMN + Oxygen <=> Aldehyde + FMN + Sulfite + H2O (R07210, EC 1.14.14.5). Catalysed by FMN reductase: ssuE (HH213_28540); alkanesulfonate monooxygenase: ssuD (HH213_28530), HH213_29395.
- Methanesulfonic acid => Sulfite. Methanesulfonic acid + Reduced FMN + Oxygen <=> FMN + Sulfite + H2O + Formaldehyde (R10206, EC 1.14.14.34, 1.14.14.5). Catalysed by FMN reductase: ssuE; alkanesulfonate monooxygenase: ssuD, HH213_29395.

[Other genes on the map]
- HH213_28315: sulfate ABC transporter substrate-binding protein [K02048]
- HH213_04695: sulfate ABC transporter substrate-binding protein [K23163]
- cysT (HH213_04675): sulfate ABC transporter permease subunit CysT [K02046]
- cysW (HH213_04670): sulfate ABC transporter permease subunit CysW [K02047]
- HH213_04665: sulfate ABC transporter ATP-binding protein [K02045; EC 7.3.2.3]
- HH213_08075: ABC transporter substrate-binding protein [K15553]
- HH213_13705: sulfonate ABC transporter substrate-binding protein [K15553]
- HH213_24950: aliphatic sulfonate ABC transporter substrate-binding protein [K15553]
- HH213_28535: sulfonate ABC transporter substrate-binding protein [K15553]
- HH213_29355: ABC transporter substrate-binding protein [K15553]
- HH213_29365: ABC transporter substrate-binding protein [K15553]
- HH213_29435: aliphatic sulfonate ABC transporter substrate-binding protein [K15553]
- HH213_08065: ABC transporter permease subunit [K15554]
- HH213_24945: ABC transporter permease [K15554]
- ssuC (HH213_28525): aliphatic sulfonate ABC transporter permease SsuC [K15554]
- HH213_29410: ABC transporter permease subunit [K15554]
- HH213_08070: ABC transporter ATP-binding protein [K15555; EC 7.6.2.14]
- HH213_24940: ABC transporter ATP-binding protein [K15555; EC 7.6.2.14]
- HH213_28520: ATP-binding cassette domain-containing protein [K15555; EC 7.6.2.14]
- HH213_29405: ABC transporter ATP-binding protein [K15555; EC 7.6.2.14]

[Modules complete in this genome]
- Cysteine biosynthesis, serine => cysteine (M00021)
- Sulfide oxidation, sulfide => sulfur (M00985)
